Organism: Natrarchaeobius chitinivorans. Proteins placed by automatic annotation (unreviewed entries).

Sub-pathway: menaquinol from 1,4-dihydroxy-2-naphthoate
Step 1 of 2: 1,4-dihydroxy-2-naphthoate polyprenyltransferase (EC 2.5.1.74). Genes: menA (EA473_07165, A0A3N6LYM8)
  an all-trans-polyprenyl diphosphate + 1,4-dihydroxy-2-naphthoate + H(+) = a 2-demethylmenaquinol + CO2 + diphosphate [RHEA:26478]

Not placed at a step:
Member: o-succinylbenzoate synthase (EC 4.2.1.113). Genes: menC (EA473_07160, A0A3N6NBD8)
  (1R,6R)-6-hydroxy-2-succinyl-cyclohexa-2,4-diene-1-carboxylate = 2-succinylbenzoate + H2O [RHEA:10196]
Member: 2-succinyl-5-enolpyruvyl-6-hydroxy-3-cyclohexene-1-carboxylic-acid synthase (EC 2.2.1.9). Genes: menD (EA473_02820, A0A3N6MJ24)
  isochorismate + 2-oxoglutarate + H(+) = 5-enolpyruvoyl-6-hydroxy-2-succinyl-cyclohex-3-ene-1-carboxylate + CO2 [RHEA:25593]
Member: 1,4-dihydroxy-2-naphthoyl-CoA synthase (EC 4.1.3.36). Genes: menB (EA473_07185, A0A3N6M2E0)
  2-succinylbenzoyl-CoA + H(+) = 1,4-dihydroxy-2-naphthoyl-CoA + H2O [RHEA:26562]

Pathway: menaquinone biosynthesis (quinol/quinone metabolism) in Natrarchaeobius chitinivorans.
